# Tropane, piperidine and pyridine alkaloid biosynthesis - Micromonas commoda
KEGG pathway mis00960
Organism: Micromonas commoda (Eukaryotes > Plants > Green algae > Mamiellophyceae)
Projected from a reference pathway through KEGG orthologs, so not all of it need apply to this organism.
Class: Metabolism > Biosynthesis of other secondary metabolites

[Reactions]
Cadaverine => 5-Aminopentanal. Cadaverine + H2O + Oxygen <=> 5-Aminopentanal + Ammonia + Hydrogen peroxide (R06740, EC 1.4.3.21). Catalysed by primary-amine oxidase: MAO (MICPUN_56524).
L-Phenylalanine <=> Phenylpyruvate. L-Phenylalanine + 2-Oxoglutarate <=> Phenylpyruvate + L-Glutamate (R00694, EC 2.6.1.1, 2.6.1.5, 2.6.1.9). Catalysed by aspartate aminotransferase, chloroplastic: ASP1 (MICPUN_99771); tyrosine aminotransferase: TAT (MICPUN_113229); histidinol-phosphate aminotransferase: HIS8 (MICPUN_107360); bifunctional aspartate aminotransferase and glutamate/aspartate-prephenate aminotransferase: ASP2 (MICPUN_59090).
N-Methylputrescine => 1-Methylpyrrolinium. N-Methylputrescine + Oxygen + H+ <=> 1-Methylpyrrolinium + Hydrogen peroxide + Ammonia (R04027, EC 1.4.3.21). Catalysed by primary-amine oxidase: MAO.
Tropinone => Tropine. Tropine + NADP+ <=> Tropinone + NADPH + H+ (R02832, EC 1.1.1.206). Catalysed by tropinone reductase I: TR-1 (MICPUN_112662), MICPUN_78726.
